Pathway: Other glycan degradation - Actinoalloteichus hoggarensis
KEGG pathway ahg00511
Organism: Actinoalloteichus hoggarensis (Prokaryotes > Bacteria > Actinomycetota > Actinoalloteichus)
The steps and any description are KEGG's general ones. This genome's genes are matched to them by orthology.
Class: Metabolism > Glycan biosynthesis and metabolism

[Genes]
  nedA1 (AHOG_11955): Sialidase precursor [K01186; EC 3.2.1.18]
  nedA2 (AHOG_18200): Sialidase precursor [K01186; EC 3.2.1.18]
  exo_I (AHOG_17820): Beta-hexosaminidase [K12373; EC 3.2.1.52]
  csxA (AHOG_08355): Exo-beta-D-glucosaminidase precursor [K01192; EC 3.2.1.25]
  AHOG_11170: Alpha-L-fucosidase [K01206; EC 3.2.1.51]
  AHOG_16195: hypothetical protein [K15923; EC 3.2.1.51]
  AHOG_11850: hypothetical protein [K15923; EC 3.2.1.51]
